Alternate Carbon Metabolism in Halomicrobium mukohataei DSM 12286
Subsystem of KBase model GCF_000023965.1, a genome-scale metabolic model of Halomicrobium mukohataei DSM 12286. It holds 5 reactions and 2 genes.
The model file names no subsystems; reactions are grouped by the subsystem or pathway that their identifiers have in BiGG, VMH, KEGG or MetaCyc, so a group may be only a fragment of its pathway.

reaction | equation | compartment | EC | gene rule | PMID
rxn08936_c0: Maltodextrin glucosidase (maltoheptaose) | H2O + Maltoheptaose <-> D-Glucose + Maltohexaose | cytosol | - | HMUK_RS10895 and HMUK_RS00250 | -
rxn08934_c0: Maltodextrin glucosidase (maltopentaose) | H2O + Maltopentaose <-> D-Glucose + Maltotetraose | cytosol | - | HMUK_RS10895 and HMUK_RS00250 | -
rxn08935_c0: Maltodextrin glucosidase (maltohexaose) | H2O + Maltohexaose <-> D-Glucose + Maltopentaose | cytosol | - | HMUK_RS10895 and HMUK_RS00250 | -
rxn08933_c0: Maltodextrin glucosidase (maltotetraose) | H2O + Maltotetraose <-> D-Glucose + Amylotriose | cytosol | - | HMUK_RS10895 and HMUK_RS00250 | -
rxn08941_c0: Maltodextrin phosphorylase (maltopentaose) | Phosphate + Maltopentaose -> Glucose-1-phosphate + Maltotetraose | cytosol | - | - | -

Genes: HMUK_RS10895, HMUK_RS00250